L-isoleucine biosynthesis in Flaviaesturariibacter aridisoli

Class: Amino-acid biosynthesis. Proteins placed by automatic annotation (unreviewed entries).

Sub-pathway: L-isoleucine from 2-oxobutanoate
Step 4 of 4: branched-chain-amino-acid transaminase (EC 2.6.1.42). Genes: E0486_02510 (A0A4R4E653)
  L-leucine + 2-oxoglutarate = 4-methyl-2-oxopentanoate + L-glutamate [RHEA:18321]
  L-valine + 2-oxoglutarate = 3-methyl-2-oxobutanoate + L-glutamate [RHEA:24813]
  L-isoleucine + 2-oxoglutarate = (S)-3-methyl-2-oxopentanoate + L-glutamate [RHEA:24801]
Step 4 of 4: branched-chain-amino-acid transaminase (EC 2.6.1.42). Genes: E0486_10645 (A0A4R4E033)
  L-isoleucine + 2-oxoglutarate = (S)-3-methyl-2-oxopentanoate + L-glutamate [RHEA:24801]
  L-leucine + 2-oxoglutarate = 4-methyl-2-oxopentanoate + L-glutamate [RHEA:18321]
  L-valine + 2-oxoglutarate = 3-methyl-2-oxobutanoate + L-glutamate [RHEA:24813]
